TRNA-queuosine biosynthesis in Streptococcus pantholopis

Class: tRNA modification. Proteins placed by automatic annotation (unreviewed entries).

Member: tRNA-guanosine(34) preQ1 transglycosylase (EC 2.4.2.29). Genes: tgt (A0O21_08130, A0A172Q943)
  7-aminomethyl-7-carbaguanine + guanosine(34) in tRNA = 7-aminomethyl-7-carbaguanosine(34) in tRNA + guanine [RHEA:24104]
Member: S-adenosylmethionine:tRNA ribosyltransferase-isomerase (EC 2.4.99.17). Genes: queA (A0O21_06415, A0A172Q8C9)
  7-aminomethyl-7-carbaguanosine(34) in tRNA + S-adenosyl-L-methionine = epoxyqueuosine(34) in tRNA + adenine + L-methionine + 2 H(+) [RHEA:32155]
